Organism: Vicingaceae bacterium, genome GCA_030584125.1 (Bacteroidota); 2 of 3 orthologous groups of one pathway present.

- LipA, Lipoate synthase (COG0320; EC 2.8.1.8): QY303_01785 (WKZ75626.1, 294 aa)
  [[Fe-S] cluster scaffold protein carrying a second [4Fe-4S](2+) cluster] + N(6)-octanoyl-L-lysyl-[protein] + 2 oxidized [2Fe-2S]-[ferredoxin] + 2 S-adenosyl-L-methionine + 4 H(+) = [[Fe-S] cluster scaffold protein] + N(6)-[(R)-dihydrolipoyl]-L-lysyl-[protein] + 4 Fe(3+) + 2 hydrogen sulfide + 2 5'-deoxyadenosine + 2 L-methionine + 2 reduced [2Fe-2S]-[ferredoxin]
- LipB, Lipoate-protein ligase B (COG0321; EC 2.3.1.181): QY303_12575 (WKZ74970.1, 233 aa)
  octanoyl-[ACP] + L-lysyl-[protein] = N(6)-octanoyl-L-lysyl-[protein] + holo-[ACP] + H(+)
Not found in this genome: LplA (COG0095)

Pathway or system: Lipoate biosynthesis.
